# Photosynthesis > photophosphorylation > photosystem II > repair and reassembly cycle > assembly factor (LQY1)

Organism: Oryza brachyantha
Source: MapMan bin assignment (PLAZA 5.0)

Genes assigned to this bin (1):
- LOC102702172 (protein SPA, chloroplastic)

Identifier: 1.1.1.4.9
Parent bin: Photosynthesis > photophosphorylation > photosystem II > repair and reassembly cycle
